EMBL GEMs Shimia haliotis DSM 28453: Transport, extracellular
Organism: Shimia haliotis DSM 28453
21 reactions and 15 genes.
The model file names no subsystems; reactions are grouped by the subsystem or pathway that their identifiers have in BiGG, VMH, KEGG or MetaCyc, so a group may be only a fragment of its pathway.

reaction | equation | compartment | EC | gene rule | PMID
ACALDt: Acetaldehyde reversible transport | Acetaldehyde [extracellular space] <=> Acetaldehyde [cytosol] | several | - | none (spontaneous) | -
ALAt2r: L alanine reversible transport via proton symport | L-Alanine [extracellular space] + H+ [extracellular space] <=> L-Alanine [cytosol] + H+ [cytosol] | several | - | WP_093323238.1 or WP_093325405.1 | -
ARAB_Dt: D arabinose reversible transport | D Arabinose [extracellular space] <=> D Arabinose [cytosol] | several | - | - | -
CHLt2: Choline transport via proton symport | Choline [extracellular space] + H+ [extracellular space] <=> Choline [cytosol] + H+ [cytosol] | several | - | WP_093319322.1 | -
CO2t: CO2 transporter via diffusion | CO2 [extracellular space] <=> CO2 [cytosol] | several | - | none (spontaneous) | -
DRIBabc: Deoxyribose transport via ABC system | ATP [cytosol] + H2O [cytosol] + Deoxyribose [extracellular space] => ADP [cytosol] + H+ [cytosol] + Phosphate [cytosol] + Deoxyribose [cytosol] | several | - | - | -
ETHAt: Ethanolamine transport via diffusion  extracellular | Ethanolamine [extracellular space] <=> Ethanolamine [cytosol] | several | - | - | -
GLYt2r: Glycine reversible transport via proton symport | Glycine [extracellular space] + H+ [extracellular space] <=> Glycine [cytosol] + H+ [cytosol] | several | - | WP_093323238.1 or WP_093325405.1 | -
H2Ot: H2O transport via diffusion | H2O [extracellular space] <=> H2O [cytosol] | several | - | WP_093320837.1 (can also be spontaneous) | -
H2St | Hydrogen sulfide [extracellular space] <=> Hydrogen sulfide [cytosol] | several | - | none (spontaneous) | -
Kt2r: Potassium reversible transport  via proton symport | H+ [extracellular space] + Potassium [extracellular space] => H+ [cytosol] + Potassium [cytosol] | several | - | WP_093318980.1 or WP_093322215.1 | -
LCTSt: Lactose transport via proton symport | H+ [extracellular space] + Lactose [extracellular space] <=> H+ [cytosol] + Lactose [cytosol] | several | - | - | -
MELIBt2: Melibiose transport in via symport | H+ [extracellular space] + Melibiose [extracellular space] => H+ [cytosol] + Melibiose [cytosol] | several | - | - | -
NAt3_1: Sodium proton antiporter  HNA is 11 | Sodium [cytosol] + H+ [extracellular space] => H+ [cytosol] + Sodium [extracellular space] | several | - | WP_093324232.1 or WP_093324234.1 or WP_093324237.1 or WP_093324238.1 or WP_093324240.1 | -
NH4t: Ammonia reversible transport | Ammonium [extracellular space] <=> Ammonium [cytosol] | several | - | WP_093324739.1 (can also be spontaneous) | -
NMNP: NMN permease | NMN [extracellular space] => NMN [cytosol] | several | - | - | -
O2t: O2 transport  diffusion | O2 [extracellular space] <=> O2 [cytosol] | several | - | none (spontaneous) | -
PIt2r: Phosphate reversible transport via symport | H+ [extracellular space] + Phosphate [extracellular space] <=> H+ [cytosol] + Phosphate [cytosol] | several | - | WP_093322507.1 | -
PYDXNtr: Pyridoxine transport via diffusion | Pyridoxine [extracellular space] <=> Pyridoxine [cytosol] | several | - | - | -
SO4t4_2: SO4t4 2 | 2 Sodium [extracellular space] + Sulfate [extracellular space] => 2 Sodium [cytosol] + Sulfate [cytosol] | several | - | WP_093319026.1 | -
SPMDt3: Spermidine transport out via proton antiport | Spermidine [cytosol] + H+ [extracellular space] => H+ [cytosol] + Spermidine [extracellular space] | several | - | WP_093322017.1 | -